Organism: Chara braunii
Source: MapMan bin assignment (PLAZA 5.0)

Electron supply (1):
CBR_g29425

Delta-9 stearoyl-ACP desaturase (1):
CBR_g38778

Delta-12/delta-15 desaturase (3):
CBR_g56619, CBR_g63073, CBR_g88560

Trans-delta-3-hexadecenoic phosphatidylglycerol desaturase (1):
CBR_g30523

Delta-7/delta-9 desaturase (2):
CBR_g46700, CBR_g23473

MapMan bin: Lipid metabolism > fatty acid biosynthesis > fatty acid desaturation
Identifier: 5.1.7
Parent bin: Lipid metabolism > fatty acid biosynthesis
Child terms with annotated genes: Lipid metabolism > fatty acid biosynthesis > fatty acid desaturation > electron supply (1); Lipid metabolism > fatty acid biosynthesis > fatty acid desaturation > delta-9 stearoyl-ACP desaturase (1); Lipid metabolism > fatty acid biosynthesis > fatty acid desaturation > delta-12/delta-15 fatty acid desaturase (FAD2/3/6-8) (3); Lipid metabolism > fatty acid biosynthesis > fatty acid desaturation > trans-delta-3-hexadecenoic acid phosphatidylglycerol desaturase (FAD4) (1); Lipid metabolism > fatty acid biosynthesis > fatty acid desaturation > delta-7/delta-9 fatty acid desaturase (FAD5/ADS) (2)
